FoF1-type ATP synthase in Symbiobacterium thermophilum IAM 14863

Genome GCF_000009905.1 (Clostridia); 9 of 12 orthologous groups present.

- AtpA, FoF1-type ATP synthase, alpha subunit (COG0056; EC 7.1.2.2): STH_RS00490 (WP_011194224.1, 506 aa)
  ATP + H2O + 4 H(+)(in) = ADP + phosphate + 5 H(+)(out)
- AtpD, FoF1-type ATP synthase, beta subunit (COG0055; EC 7.1.2.2): STH_RS00500 (WP_011194226.1, 472 aa)
  ATP + H2O + 4 H(+)(in) = ADP + phosphate + 5 H(+)(out)
- AtpG, FoF1-type ATP synthase, gamma subunit (COG0224; EC 7.1.2.2): STH_RS00495 (WP_011194225.1, 288 aa)
  ATP + H2O + 4 H(+)(in) = ADP + phosphate + 5 H(+)(out)
- AtpH, FoF1-type ATP synthase, delta subunit (COG0712; EC 7.1.2.2): STH_RS00485 (WP_011194223.1, 186 aa)
  ATP + H2O + 4 H(+)(in) = ADP + phosphate + 5 H(+)(out)
- AtpC, FoF1-type ATP synthase, epsilon subunit (COG0355; EC 7.1.2.2): STH_RS00505 (WP_011194227.1, 139 aa)
  ATP + H2O + 4 H(+)(in) = ADP + phosphate + 5 H(+)(out)
- AtpB, FoF1-type ATP synthase, membrane subunit a (COG0356; EC 7.1.2.2): STH_RS00470 (WP_011194220.1, 257 aa)
  ATP + H2O + 4 H(+)(in) = ADP + phosphate + 5 H(+)(out)
- AtpF, FoF1-type ATP synthase, membrane subunit b or b' (COG0711; EC 7.1.2.2): STH_RS00480 (WP_148205435.1, 173 aa)
  ATP + H2O + 4 H(+)(in) = ADP + phosphate + 5 H(+)(out)
- AtpE, FoF1-type ATP synthase, membrane subunit c/Archaeal/vacuolar-type H+-ATPase, subunit K (COG0636; EC 7.1.2.2): STH_RS00475 (WP_011194221.1, 77 aa)
  ATP + H2O + 4 H(+)(in) = ADP + phosphate + 5 H(+)(out)
- AtpZ, FoF1-type ATP synthase AtpZ/Atp1/AtpQ subunit, putative Ca2+/Mg2+ transporter (COG5336; EC 7.1.2.2): STH_RS00460 (WP_011194218.1, 89 aa)
  ATP + H2O + 4 H(+)(in) = ADP + phosphate + 5 H(+)(out)
Not found in this genome: AtpI (COG3312), Atp1 (COG5756), AtpR (COG5757)
